9940 (GEMsforTrophicLevels): Pentose phosphate pathway
Organism: Ovis aries
31 reactions and 29 genes.

reaction | equation | compartment | EC | gene rule | PMID
HMR_4351 | ribose-5-phosphate <-> ribulose-5-phosphate | endoplasmic reticulum | 5.3.1.6 | RPIA | 14690456, 14988808, 15234337, 2843500
HMR_4354 | ribose-1-phosphate <-> ribose-5-phosphate | cytosol | 5.4.2.2, 5.4.2.7 | PGM2 | 14953458, 3023765, 5769188, 8050998
HMR_4052 | ATP + ribose-5-phosphate -> AMP + H+ + PRPP | cytosol | 2.7.6.1 | PRPS1L1 or ENSOARG00020022016 or ENSOARG00020024973 or PRPS2 | 11101685, 7572345
HMR_4350 | ADP + H+ + ribose-5-phosphate <-> ATP + ribose | cytosol | 2.7.1.15 | BABAM2 or RBKS | 13295274, 17618002
HMR_4841 | H+ + NADH + ribose <-> NAD+ + ribitol | cytosol | 1.2.1.5 | ALDH1A3 or ENSOARG00020013912 or ALDH3A1 | 15234337
HMR_4352 | ribose-5-phosphate <-> ribulose-5-phosphate | cytosol | 5.3.1.6 | RPIA | 14690456, 14988808, 15234337, 2843500
HMR_4477 | D-xylulose-5-phosphate <-> ribulose-5-phosphate | cytosol | 5.1.3.1 | ENSOARG00020021044 | 15234337, 234468, 2843500
RPEc: Ribulose 5-Phosphate 3-Epimerase | 2 ribulose-5-phosphate <-> 2 D-xylulose-5-phosphate | cytosol | 5.1.3.1 | ENSOARG00020021044 | 4382012, 13575411
HMR_4404 | D-xylulose-5-phosphate + erythrose-4-phosphate <-> fructose-6-phosphate + GAP | cytosol | 2.2.1.1 | TKTL1 or TKTL2 or TKT | 234468, 2495942, 2843500, 3089282, 5141430, 7115375, 7154948, 9924800
HMR_4565 | GAP + sedoheptulose-7-phosphate <-> erythrose-4-phosphate + fructose-6-phosphate | cytosol | 2.2.1.2 | TALDO1 | 8549825
HMR_4398 | 2-deoxy-D-ribose-5-phosphate <-> acetaldehyde + GAP | cytosol | 4.1.2.4 | ENSOARG00020002180 or ENSOARG00020009509 | 4989681, 9226884
HMR_4501 | D-xylulose-5-phosphate + ribose-5-phosphate <-> GAP + sedoheptulose-7-phosphate | cytosol | 2.2.1.1 | TKTL1 or TKTL2 or TKT | 13385248, 2495942
HMR_4567 | ADP + H+ + sedoheptulose-1,7-bisphosphate <-> ATP + sedoheptulose-7-phosphate | cytosol | 2.7.1.11 | PFKM or PFKL or PFKP | 4084320, 4272358
HMR_4568 | H+ + sedoheptulose-1,7-bisphosphate + UDP <-> sedoheptulose-7-phosphate + UTP | cytosol | 2.7.1.11 | PFKM or PFKL or PFKP | 11945275
HMR_9799 | ATP + sedoheptulose <-> ADP + H+ + sedoheptulose-7-phosphate | cytosol | 2.7.1.14 | SHPK | -
HMR_9800 | ATP + sedoheptulose <-> ADP + H+ + sedoheptulose-1-phosphate | cytosol | 2.7.1.3 | KHK | -
HMR_4710 | 2-deoxy-D-ribose-1-phosphate <-> 2-deoxy-D-ribose-5-phosphate | cytosol | 5.4.2.7 | PGM2 | 3023765
HMR_8074 | ATP + deoxyribose -> 2-deoxy-D-ribose-5-phosphate + ADP + H+ | cytosol | 2.7.1.15 | BABAM2 or RBKS | -
ABTD1: L-Arabinitol 4-Dehydrogenase | NAD+ + D-Arabitol <-> H+ + L-xylulose + NADH | cytosol | 3.1.1.4 | - | 16435225
GLYPHEHYc: Hydrolysis of Glycylphenylalanine | H2O + Glycyl-Phenylalanine <-> glycine + phenylalanine | cytosol | 3.4.11.2, 3.4.13 | - | -
HMR_4304 | glucose-6-phosphate + NADP+ -> glucono-1,5-lactone-6-phosphate + H+ + NADPH | endoplasmic reticulum | 1.1.1.49 | G6PD | 15774558, 16756494, 2753047, 4169027
HMR_4623 | glucono-1,5-lactone-6-phosphate + H2O -> 6-phospho-D-gluconate + H+ | endoplasmic reticulum | 3.1.1.31 | PGLS or H6PD | 3858849, 3932573, 6852020, 971315
HMR_4473 | 6-phospho-D-gluconate + NADP+ -> CO2 + NADPH + ribulose-5-phosphate | endoplasmic reticulum | 1.1.1.44 | PGD | 12398160, 1504088, 15558954, 16756494, 2753047, 3943305, 6212636, 7194116, 7225115, 7623792
HMR_8653 | glucono-1,5-lactone-6-phosphate + H+ + NADH <-> glucose-6-phosphate + NAD+ | endoplasmic reticulum | 3.1.1.31 | PGLS or H6PD | -
HMR_4306 | glucono-1,5-lactone-6-phosphate + H+ + NADPH <-> glucose-6-phosphate + NADP+ | cytosol | 1.1.1.49 | G6PD | 15774558, 16756494, 2753047, 4169027
G6PDH2c: Glucose 6-Phosphate Dehydrogenase | 3 glucose-6-phosphate + 3 NADP+ -> 3 glucono-1,5-lactone-6-phosphate + 3 H+ + 3 NADPH | cytosol | - | G6PD | 4382012, 13575411
HMR_4625 | glucono-1,5-lactone-6-phosphate + H2O -> 6-phospho-D-gluconate + H+ | cytosol | 3.1.1.31 | PGLS or H6PD | 3858849, 3932573, 6852020, 971315
HMR_4474 | 6-phospho-D-gluconate + NADP+ -> CO2 + NADPH + ribulose-5-phosphate | cytosol | 1.1.1.44 | PGD | 12398160, 1504088, 15558954, 16756494, 2753047, 3943305, 6212636, 7194116, 7225115, 7623792
HMR_4476 | 6-phospho-D-gluconate + ADP + H+ <-> ATP + D-gluconic acid | cytosol | 2.3.1.57 | SAT2 or SAT1 | 10978316
GNDc: Phosphogluconate Dehydrogenase | 3 6-phospho-D-gluconate + 3 NADP+ -> 3 CO2 + 3 NADPH + 3 ribulose-5-phosphate | cytosol | 1.1.1.44 | PGD | 4382012, 13575411
PGLc: 6-Phosphogluconolactonase | 3 glucono-1,5-lactone-6-phosphate + 3 H2O -> 3 6-phospho-D-gluconate + 3 H+ | cytosol | 3.1.1.31 | PGLS | 4382012, 13575411